Organism: Brachypodium distachyon
Source: MapMan bin assignment (PLAZA 5.0)

O-acetyltransferase (2):
LOC100825910 LOC100824528

O-acetyltransferase (10):
- Bradi1g03940
- LOC100825801 (protein trichome birefringence-like 28)
- LOC100840217 (protein trichome birefringence-like 28)
- LOC100822478 (protein trichome birefringence-like 34)
- LOC100830147 (protein trichome birefringence-like 28)
- Bradi1g03972
- LOC100842729 (protein trichome birefringence-like 32)
- LOC100836452 (protein trichome birefringence-like 33)
- LOC100838848 (protein trichome birefringence-like 28)
- LOC100837935 (protein trichome birefringence-like 28)

Glucuronoxylan 4-O-methyltransferase (1):
LOC100829332

Endo-beta-1,4-xylanase (5):
LOC100826187, LOC100827470, LOC100831608, LOC100841920, LOC104582485

MapMan bin: Cell wall organisation > hemicellulose > xylan > modification and degradation
Identifier: 21.2.2.2
Parent bin: Cell wall organisation > hemicellulose > xylan
Child terms with annotated genes: Cell wall organisation > hemicellulose > xylan > modification and degradation > O-acetyltransferase (RWA) (2); Cell wall organisation > hemicellulose > xylan > modification and degradation > xylan O-acetyltransferase (XOAT) (10); Cell wall organisation > hemicellulose > xylan > modification and degradation > glucuronoxylan 4-O-methyltransferase (1); Cell wall organisation > hemicellulose > xylan > modification and degradation > endo-beta-1,4-xylanase (5)
